XMP biosynthesis via de novo pathway in Geomonas limicola

Class: Purine metabolism. Proteins placed by automatic annotation (unreviewed entries).

Sub-pathway: XMP from IMP
Step 1 of 1: IMP dehydrogenase (EC 1.1.1.205). Genes: guaB (GMLC_30560, A0A6V8NCE9)
  IMP + NAD(+) + H2O = XMP + NADH + H(+) [RHEA:11708]
